IMP biosynthesis via salvage pathway in Filobacillus milosensis

Class: Purine metabolism. Proteins placed by automatic annotation (unreviewed entries).

Sub-pathway: IMP from hypoxanthine
Step 1 of 1: hypoxanthine phosphoribosyltransferase (EC 2.4.2.8). Genes: hpt (E3U55_09340, A0A4Y8IJT4)
  GMP + diphosphate = guanine + 5-phospho-alpha-D-ribose 1-diphosphate [RHEA:25424]
  IMP + diphosphate = hypoxanthine + 5-phospho-alpha-D-ribose 1-diphosphate [RHEA:17973]
